Organism: Chlamydomonas reinhardtii
Source: MapMan bin assignment (MapMan 3, JGI v5.5)

Subgroup 1 (1):
CHLRE_03g180750v5

MapMan bin: amino acid metabolism > synthesis > aspartate family > methionine > methionine synthase;amino acid metabolism
Parent bin: amino acid metabolism > synthesis > aspartate family > methionine
Child terms with annotated genes: amino acid metabolism > synthesis > aspartate family > methionine > methionine synthase;amino acid metabolism > synthesis (1)
